Organism: Tessaracoccus aquimaris. Proteins placed by automatic annotation (unreviewed entries).

Sub-pathway: AMP from ADP
Step 1 of 1: adenylate kinase (EC 2.7.4.3). Genes: adk (BW730_08835, A0A1Q2CN92)
  AMP + ATP = 2 ADP [RHEA:12973]

Sub-pathway: AMP from adenine
Step 1 of 1: adenine phosphoribosyltransferase (EC 2.4.2.7). Genes: apt (BW730_06195, A0A1Q2CM38)
  AMP + diphosphate = 5-phospho-alpha-D-ribose 1-diphosphate + adenine [RHEA:16609]

Pathway: AMP biosynthesis via salvage pathway (purine metabolism) in Tessaracoccus aquimaris.
